Glycosylphosphatidylinositol-anchor biosynthesis in Streptomyces roseochromogenus subsp. oscitans DS 12.976

Class: Glycolipid biosynthesis. Proteins placed by automatic annotation (unreviewed entries).

Other members. Genes: M878_42470 (V6JJD3), M878_35645 (V6JQ17), M878_41770 (V6JRY4), M878_20145 (V6KKX7), M878_13205 (V6KMP1)
